One subsystem of Gut microbiome atlas model msp_0998, a genome-scale metabolic model of unclassified Candidatus Gastranaerophilales (metagenomic species pangenome msp_0998): 15 reactions.
The model file names no subsystems; reactions are grouped by the subsystem or pathway that their identifiers have in BiGG, VMH, KEGG or MetaCyc, so a group may be only a fragment of its pathway.

1. 2-Dehydro-3-deoxy-D-octonate-8-phosphate, EC 2.5.1.55, 4.1.2.16
   H2O + Phosphoenolpyruvate + D-Arabinose5-phosphate → Phosphate + H+ + 3-Deoxy-D-manno-octulosonate8-phosphate  (cytosol)

2. 3-Deoxy-D-manno-octulosonate-8-phosphate 8-phosphohydrolase, EC 3.1.3.45
   H2O + 3-Deoxy-D-manno-octulosonate8-phosphate → Phosphate + H+ + KDO  (cytosol)

3. CTP:3-deoxy-D-manno-octulosonate cytidylyltransferase, EC 2.7.7.38
   CTP + KDO → PPi + CMP-KDO  (cytosol)

4. 3-deoxy-D-manno-octulosonic acid transferase, EC 2.-.-.-
   CMP-KDO + Lipid IV(A) ⇌ CMP + KDO-lipid IV(A)  (cytosol)

5. 3-deoxy-D-manno-octulosonic acid transferase, EC 2.-.-.-
   CMP-KDO + KDO-lipid IV(A) ⇌ CMP + kdo2-lipid iva  (cytosol)

6. Endotoxin Synthesis (lauroyl transferase), EC 2.3.1.-
   kdo2-lipid iva + Dodecanoyl-ACP → Lauroyl-KDO2-lipid IV(A) + ACP  (cytosol)

7. sedoheptulose 7-phosphate isomerase, EC 5.-.-.-
   Sedoheptulose7-phosphate ⇌ D-Glycero-D-manno-heptose7-phosphate  (cytosol)

8. D-glycero-D-manno-heptose 7-phosphate kinase, EC 2.7.-.-, 2.7.1.-
   ATP + D-Glycero-D-manno-heptose7-phosphate → ADP + D-Glycero-D-manno-heptose1-7-bisphosphate  (cytosol)

9. D-glycero-D-manno-heptose 1,7-bisphosphate phosphatase, EC 3.1.-.-
   H2O + D-Glycero-D-manno-heptose1-7-bisphosphate → Phosphate + H+ + D-Glycero-D-manno-heptose1-phosphate  (cytosol)

10. D-glycero-D-manno-hepose 1-phosphate adenyltransferase, EC 2.7.-.-, 2.7.7.-
   ATP + D-Glycero-D-manno-heptose1-phosphate ⇌ PPi + ADP-D-glycero-D-manno-heptose  (cytosol)

11. (R)-3-Hydroxytetradecanoly-[acyl-carrier-protein]:UDP-N-acetyl-, EC 2.3.1.129
   UDP-N-acetylglucosamine + HMA → UDP-3-O-(beta-hydroxymyristoyl)-N-acetylglucosamine + ACP  (cytosol)

12. UDP-3-O-acetylglucosamine deacetylase, EC 3.5.1.-
   H2O + UDP-3-O-(beta-hydroxymyristoyl)-N-acetylglucosamine → Acetate + UDP-3-O-(beta-hydroxymyristoyl)-D-glucosamine  (cytosol)

13. UDP-3-O-(3-hydroxymyristoyl)glucosamine acyltransferase, EC 2.3.1.-
   UDP-3-O-(beta-hydroxymyristoyl)-D-glucosamine + HMA → H+ + UDP-2,3-bis(3-hydroxytetradecanoyl)glucosamine + ACP  (cytosol)

14. UDP-2,3-bis(3-hydroxytetradecanoyl)-beta-D-glucosamine:2,3-bis-(3-, EC 2.4.1.182
   UDP-2,3-bis(3-hydroxytetradecanoyl)glucosamine + Lipid X ⇌ UDP + Lipid A disaccharide  (cytosol)

15. ATP:2,3,2',3'-tetrakis(3-hydroxytetradecanoyl)-D-glucosaminyl-beta-, EC 2.7.1.130
   ATP + Lipid A disaccharide → ADP + Lipid IV(A)  (cytosol)

Subsystem: Lipopolysaccharide biosynthesis